EMBL GEMs Ruegeria halocynthiae MOLA R1 13b: Glycerophospholipid metabolism
Organism: Ruegeria halocynthiae MOLA R1 13b
113 reactions and 15 genes.
The model file names no subsystems; reactions are grouped by the subsystem or pathway that their identifiers have in BiGG, VMH, KEGG or MetaCyc, so a group may be only a fragment of its pathway.

- 2-Acyl-sn-glycero-3-phosphoethanolamine (n-C14:1) + ATP + Tetradecenoate (n-C14:1) => AMP + Phosphatidylethanolamine (ditetradec-7-enoyl, n-C14:1) + Diphosphate in the cytosol. 2-acyl-glycerophospho-ethanolamine acyltransferase (n-C14:1), no gene assigned.
- 2-Acyl-sn-glycero-3-phosphoglycerol (n-C14:1) + ATP + Tetradecenoate (n-C14:1) => AMP + Phosphatidylglycerol (ditetradec-7-enoyl, n-C14:1) + Diphosphate in the cytosol. 2-acyl-glycerophospho-glycerol acyltransferase (n-C14:1), no gene assigned.
- Dodecanoyl-ACP (n-C12:0ACP) + H+ + Phosphate => Acyl carrier protein + Dodecanoly-phosphate (n-C12:0) in the cytosol. Acyl-(acyl carrier protein):phosphate acyltransferase (C12:0), encoded by WP_037316139.1 or (WP_037309926.1 and WP_037316139.1).
- Dodecanoly-phosphate (n-C12:0) + Glycerol 3-phosphate => 1-dodecanoyl-sn-glycerol 3-phosphate + H+ + Phosphate in the cytosol. Acyl-phosphate:glycerol-3-phosphate acyltransferase (C12:0), encoded by WP_037316553.1.
- 1-dodecanoyl-sn-glycerol 3-phosphate + Dodecanoyl-ACP (n-C12:0ACP) => Acyl carrier protein + 1,2-didodecanoyl-sn-glycerol 3-phosphate in the cytosol. 1-tetradecanoyl-sn-glycerol 3-phosphate O-acyltransferase (n-C12:0) (EC 2.3.1.51), no gene assigned.
- CTP + H+ + 1,2-didodecanoyl-sn-glycerol 3-phosphate => CDP-1,2-didodecanoylglycerol + Diphosphate in the cytosol. CDP-diacylglycerol synthetase (n-C12:0) (EC 2.7.7.41), encoded by WP_037306946.1.
- CDP-1,2-didodecanoylglycerol + Glycerol 3-phosphate => CMP + H+ + Phosphatidylglycerophosphate (didodecanoyl, n-C12:0) in the cytosol. Phosphatidylglycerol synthase (n-C12:0) (EC 2.7.8.5), encoded by WP_037316490.1.
- H2O + Phosphatidylglycerophosphate (didodecanoyl, n-C12:0) => Phosphatidylglycerol (didodecanoyl, n-C12:0) + Phosphate in the cytosol. Phosphatidylglycerol phosphate phosphatase (n-C14:0) (EC 3.1.3.27), encoded by WP_037315921.1.
- CDP-1,2-didodecanoylglycerol + L-Serine => CMP + H+ + Phosphatidylserine (didodecanoyl, n-C12:0) in the cytosol. Phosphatidylserine syntase (n-C12:0) (EC 2.7.8.8), encoded by WP_037310788.1.
- H+ + Phosphatidylserine (didodecanoyl, n-C12:0) => CO2 + Phosphatidylethanolamine (didodecanoyl, n-C12:0) in the cytosol. Phosphatidylserine decarboxylase (n-C12:0) (EC 4.1.1.65), no gene assigned.
- H+ + Myristoyl-ACP (n-C14:0ACP) + Phosphate => Acyl carrier protein + Tetradecanoyl-phosphate (n-C14:0) in the cytosol. Acyl-(acyl carrier protein):phosphate acyltransferase (C14:0), encoded by WP_037316139.1 or (WP_037309926.1 and WP_037316139.1).
- Glycerol 3-phosphate + Tetradecanoyl-phosphate (n-C14:0) => 1-tetradecanoyl-sn-glycerol 3-phosphate + H+ + Phosphate in the cytosol. Acyl-phosphate:glycerol-3-phosphate acyltransferase (C14:0), encoded by WP_037316553.1.
- 1-tetradecanoyl-sn-glycerol 3-phosphate + Myristoyl-ACP (n-C14:0ACP) => Acyl carrier protein + 1,2-ditetradecanoyl-sn-glycerol 3-phosphate in the cytosol. 1-tetradecanoyl-sn-glycerol 3-phosphate O-acyltransferase (n-C14:0) (EC 2.3.1.51), no gene assigned.
- CTP + H+ + 1,2-ditetradecanoyl-sn-glycerol 3-phosphate => CDP-1,2-ditetradecanoylglycerol + Diphosphate in the cytosol. CDP-diacylglycerol synthetase (n-C14:0) (EC 2.7.7.41), encoded by WP_037306946.1.
- CDP-1,2-ditetradecanoylglycerol + Glycerol 3-phosphate => CMP + H+ + Phosphatidylglycerophosphate (ditetradecanoyl, n-C14:0) in the cytosol. Phosphatidylglycerol synthase (n-C14:0), encoded by WP_037316490.1.
- H2O + Phosphatidylglycerophosphate (ditetradecanoyl, n-C14:0) => Phosphatidylglycerol (ditetradecanoyl, n-C14:0) + Phosphate in the cytosol. Phosphatidylglycerol phosphate phosphatase (n-C14:0), no gene assigned.
- CDP-1,2-ditetradecanoylglycerol + L-Serine => CMP + H+ + Phosphatidylserine (ditetradecanoyl, n-C14:0) in the cytosol. Phosphatidylserine syntase (n-C14:0), encoded by WP_037310788.1.
- H+ + Phosphatidylserine (ditetradecanoyl, n-C14:0) => CO2 + Phosphatidylethanolamine (ditetradecanoyl, n-C14:0) in the cytosol. Phosphatidylserine decarboxylase (n-C14:0), no gene assigned.
- H2O + 1,2-ditetradecanoyl-sn-glycerol 3-phosphate => 1,2-Diacyl-sn-glycerol (ditetradecanoyl, n-C14:0) + Phosphate in the cytosol. Phosphatidate phosphatase (n-C14:0), no gene assigned.
- 1,2-Diacyl-sn-glycerol (ditetradecanoyl, n-C14:0) + ATP => ADP + H+ + 1,2-ditetradecanoyl-sn-glycerol 3-phosphate in the cytosol. Diacylglycerol kinase (n-C14:0), encoded by WP_037309501.1.
- H+ + Phosphate + Cis-tetradec-7-enoyl-[acyl-carrier protein] (n-C14:1) => Acyl carrier protein + Tetradecanoyl-phosphate (n-C14:1) in the cytosol. Acyl-(acyl carrier protein):phosphate acyltransferase (C14:1), encoded by WP_037316139.1 or (WP_037309926.1 and WP_037316139.1).
- Glycerol 3-phosphate + Tetradecanoyl-phosphate (n-C14:1) => 1-tetradec-7-enoyl-sn-glycerol 3-phosphate + H+ + Phosphate in the cytosol. Acyl-phosphate:glycerol-3-phosphate acyltransferase (C14:1), encoded by WP_037316553.1.
- 1-tetradec-7-enoyl-sn-glycerol 3-phosphate + Cis-tetradec-7-enoyl-[acyl-carrier protein] (n-C14:1) => Acyl carrier protein + 1,2-ditetradec-7-enoyl-sn-glycerol 3-phosphate in the cytosol. 1-tetradec-7-enoyl-sn-glycerol 3-phosphate O-acyltransferase (n-C14:1) (EC 2.3.1.51), no gene assigned.
- CTP + H+ + 1,2-ditetradec-7-enoyl-sn-glycerol 3-phosphate => CDP-1,2-ditetradec-7-enoylglycerol + Diphosphate in the cytosol. CDP-diacylglycerol synthetase (n-C14:1) (EC 2.7.7.41), encoded by WP_037306946.1.
- CDP-1,2-ditetradec-7-enoylglycerol + Glycerol 3-phosphate => CMP + H+ + Phosphatidylglycerophosphate (ditetradec-7-enoyl, n-C14:1) in the cytosol. Phosphatidylglycerol synthase (n-C14:1), encoded by WP_037316490.1.
- H+ + Palmitoyl-ACP (n-C16:0ACP) + Phosphate => Acyl carrier protein + Hexadecanoyl-phosphate (n-C16:0) in the cytosol. Acyl-(acyl carrier protein):phosphate acyltransferase (C16:0), encoded by WP_037316139.1 or (WP_037309926.1 and WP_037316139.1).
- Glycerol 3-phosphate + Hexadecanoyl-phosphate (n-C16:0) => 1-hexadecanoyl-sn-glycerol 3-phosphate + H+ + Phosphate in the cytosol. Acyl-phosphate:glycerol-3-phosphate acyltransferase (C16:0), encoded by WP_037316553.1.
- 1-hexadecanoyl-sn-glycerol 3-phosphate + Palmitoyl-ACP (n-C16:0ACP) => Acyl carrier protein + 1,2-dihexadecanoyl-sn-glycerol 3-phosphate in the cytosol. 1-hexadecanoyl-sn-glycerol 3-phosphate O-acyltransferase (n-C16:0) (EC 2.3.1.51), no gene assigned.
- CTP + H+ + 1,2-dihexadecanoyl-sn-glycerol 3-phosphate => CDP-1,2-dihexadecanoylglycerol + Diphosphate in the cytosol. CDP-diacylglycerol synthetase (n-C16:0) (EC 2.7.7.41), encoded by WP_037306946.1.
- CDP-1,2-dihexadecanoylglycerol + Glycerol 3-phosphate => CMP + H+ + Phosphatidylglycerophosphate (dihexadecanoyl, n-C16:0) in the cytosol. Phosphatidylglycerol synthase (n-C16:0) (EC 2.7.8.5), encoded by WP_037316490.1.
- H2O + Phosphatidylglycerophosphate (dihexadecanoyl, n-C16:0) => Phosphatidylglycerol (dihexadecanoyl, n-C16:0) + Phosphate in the cytosol. Phosphatidylglycerol phosphate phosphatase (n-C16:0) (EC 3.1.3.27), encoded by WP_037315921.1.
- CDP-1,2-dihexadecanoylglycerol + L-Serine => CMP + H+ + Phosphatidylserine (dihexadecanoyl, n-C16:0) in the cytosol. Phosphatidylserine syntase (n-C16:0) (EC 2.7.8.8), encoded by WP_037310788.1.
- H+ + Phosphatidylserine (dihexadecanoyl, n-C16:0) => CO2 + Phosphatidylethanolamine (dihexadecanoyl, n-C16:0) in the cytosol. Phosphatidylserine decarboxylase (n-C16:0) (EC 4.1.1.65), no gene assigned.
- H+ + Cis-hexadec-9-enoyl-[acyl-carrier protein] (n-C16:1) + Phosphate => Acyl carrier protein + Hexadecanoyl-phosphate (n-C16:1) in the cytosol. Acyl-(acyl carrier protein):phosphate acyltransferase (C16:1), encoded by WP_037316139.1 or (WP_037309926.1 and WP_037316139.1).
- Glycerol 3-phosphate + Hexadecanoyl-phosphate (n-C16:1) => 1-hexadec-9-enoyl-sn-glycerol 3-phosphate + H+ + Phosphate in the cytosol. Acyl-phosphate:glycerol-3-phosphate acyltransferase (C16:1), encoded by WP_037316553.1.
- 1-hexadec-9-enoyl-sn-glycerol 3-phosphate + Cis-hexadec-9-enoyl-[acyl-carrier protein] (n-C16:1) => Acyl carrier protein + 1,2-dihexadec-9-enoyl-sn-glycerol 3-phosphate in the cytosol. 1-hexadec-7-enoyl-sn-glycerol 3-phosphate O-acyltransferase (n-C16:1) (EC 2.3.1.51), no gene assigned.
- CTP + H+ + 1,2-dihexadec-9-enoyl-sn-glycerol 3-phosphate => CDP-1,2-dihexadec-9-enoylglycerol + Diphosphate in the cytosol. CDP-diacylglycerol synthetase (n-C16:1) (EC 2.7.7.41), encoded by WP_037306946.1.
- CDP-1,2-dihexadec-9-enoylglycerol + Glycerol 3-phosphate => CMP + H+ + Phosphatidylglycerophosphate (dihexadec-9-enoyl, n-C16:1) in the cytosol. Phosphatidylglycerol synthase (n-C16:1) (EC 2.7.8.5), encoded by WP_037316490.1.
- H2O + Phosphatidylglycerophosphate (dihexadec-9-enoyl, n-C16:1) => Phosphatidylglycerol (dihexadec-9-enoyl, n-C16:1) + Phosphate in the cytosol. Phosphatidylglycerol phosphate phosphatase (n-C16:1) (EC 3.1.3.27), encoded by WP_037315921.1.
- CDP-1,2-dihexadec-9-enoylglycerol + L-Serine => CMP + H+ + Phosphatidylserine (dihexadec-9-enoyl, n-C16:1) in the cytosol. Phosphatidylserine syntase (n-C16:1) (EC 2.7.8.8), encoded by WP_037310788.1.
- H+ + Phosphatidylserine (dihexadec-9-enoyl, n-C16:1) => CO2 + Phosphatidylethanolamine (dihexadec-9enoyl, n-C16:1) in the cytosol. Phosphatidylserine decarboxylase (n-C16:1) (EC 4.1.1.65), no gene assigned.
- H+ + Octadecanoyl-ACP (n-C18:0ACP) + Phosphate => Acyl carrier protein + Octadecanoyl-phosphate (n-C18:0) in the cytosol. Acyl-(acyl carrier protein):phosphate acyltransferase (C18:0), encoded by WP_037316139.1 or (WP_037309926.1 and WP_037316139.1).
- Glycerol 3-phosphate + Octadecanoyl-phosphate (n-C18:0) => 1-octadecanoyl-sn-glycerol 3-phosphate + H+ + Phosphate in the cytosol. Acyl-phosphate:glycerol-3-phosphate acyltransferase (C18:0), encoded by WP_037316553.1.
- 1-octadecanoyl-sn-glycerol 3-phosphate + Octadecanoyl-ACP (n-C18:0ACP) => Acyl carrier protein + 1,2-dioctadecanoyl-sn-glycerol 3-phosphate in the cytosol. 1-octadecanoyl-sn-glycerol 3-phosphate O-acyltransferase (n-C18:0) (EC 2.3.1.51), no gene assigned.
- CTP + H+ + 1,2-dioctadecanoyl-sn-glycerol 3-phosphate => CDP-1,2-dioctadecanoylglycerol + Diphosphate in the cytosol. CDP-diacylglycerol synthetase (n-C18:0) (EC 2.7.7.41), encoded by WP_037306946.1.
- CDP-1,2-dioctadecanoylglycerol + Glycerol 3-phosphate => CMP + H+ + Phosphatidylglycerophosphate (dioctadecanoyl, n-C18:0) in the cytosol. Phosphatidylglycerol synthase (n-C18:0) (EC 2.7.8.5), encoded by WP_037316490.1.
- H2O + Phosphatidylglycerophosphate (dioctadecanoyl, n-C18:0) => Phosphatidylglycerol (dioctadecanoyl, n-C18:0) + Phosphate in the cytosol. Phosphatidylglycerol phosphate phosphatase (n-C18:0) (EC 3.1.3.27), encoded by WP_037315921.1.
- CDP-1,2-dioctadecanoylglycerol + L-Serine => CMP + H+ + Phosphatidylserine (dioctadecanoyl, n-C18:0) in the cytosol. Phosphatidylserine syntase (n-C18:0) (EC 2.7.8.8), encoded by WP_037310788.1.
- H+ + Phosphatidylserine (dioctadecanoyl, n-C18:0) => CO2 + Phosphatidylethanolamine (dioctadecanoyl, n-C18:0) in the cytosol. Phosphatidylserine decarboxylase (n-C18:0) (EC 4.1.1.65), no gene assigned.
- H+ + Cis-octadec-11-enoyl-[acyl-carrier protein] (n-C18:1) + Phosphate => Acyl carrier protein + Octadecanoyl-phosphate (n-C18:1) in the cytosol. Acyl-(acyl carrier protein):phosphate acyltransferase (C18:1), encoded by WP_037316139.1 or (WP_037309926.1 and WP_037316139.1).
- Glycerol 3-phosphate + Octadecanoyl-phosphate (n-C18:1) => 1-octadec-11-enoyl-sn-glycerol 3-phosphate + H+ + Phosphate in the cytosol. Acyl-phosphate:glycerol-3-phosphate acyltransferase (C18:1), encoded by WP_037316553.1.
- 1-octadec-11-enoyl-sn-glycerol 3-phosphate + Cis-octadec-11-enoyl-[acyl-carrier protein] (n-C18:1) => Acyl carrier protein + 1,2-dioctadec-11-enoyl-sn-glycerol 3-phosphate in the cytosol. 1-octadec-7-enoyl-sn-glycerol 3-phosphate O-acyltransferase (n-C18:1) (EC 2.3.1.51), no gene assigned.
- CTP + H+ + 1,2-dioctadec-11-enoyl-sn-glycerol 3-phosphate => CDP-1,2-dioctadec-11-enoylglycerol + Diphosphate in the cytosol. CDP-diacylglycerol synthetase (n-C18:1) (EC 2.7.7.41), encoded by WP_037306946.1.
- CDP-1,2-dioctadec-11-enoylglycerol + Glycerol 3-phosphate => CMP + H+ + Phosphatidylglycerophosphate (dioctadec-11-enoyl, n-C18:1) in the cytosol. Phosphatidylglycerol synthase (n-C18:1) (EC 2.7.8.5), encoded by WP_037316490.1.
- H2O + Phosphatidylglycerophosphate (dioctadec-11-enoyl, n-C18:1) => Phosphatidylglycerol (dioctadec-11-enoyl, n-C18:1) + Phosphate in the cytosol. Phosphatidylglycerol phosphate phosphatase (n-C18:1) (EC 3.1.3.27), encoded by WP_037315921.1.
- CDP-1,2-dioctadec-11-enoylglycerol + L-Serine => CMP + H+ + Phosphatidylserine (dioctadec-11-enoyl, n-C18:1) in the cytosol. Phosphatidylserine syntase (n-C18:1) (EC 2.7.8.8), encoded by WP_037310788.1.
- H+ + Phosphatidylserine (dioctadec-11-enoyl, n-C18:1) => CO2 + Phosphatidylethanolamine (dioctadec-11-enoyl, n-C18:1) in the cytosol. Phosphatidylserine decarboxylase (n-C18:1) (EC 4.1.1.65), no gene assigned.
- 1,2-Diacyl-sn-glycerol (ditetradec-7-enoyl, n-C14:1) + ATP => ADP + H+ + 1,2-ditetradec-7-enoyl-sn-glycerol 3-phosphate in the cytosol. Diacylglycerol kinase (n-C14:1), encoded by WP_037309501.1.
- Sn-Glycero-3-phosphocholine + H2O => Choline + Glycerol 3-phosphate + H+ in the cytosol. Glycerophosphodiester phosphodiesterase (Glycerophosphocholine) (EC 3.1.4.46), encoded by WP_037316609.1.
- Glycerol 3-phosphate + NAD+ <=> Dihydroxyacetone phosphate + H+ + NADH in the cytosol. Glycerol-3-phosphate dehydrogenase (NAD) (EC 1.1.1.94), encoded by WP_037310949.1 or WP_037314804.1.
- Dihydroxyacetone phosphate + H+ + NADPH => Glycerol 3-phosphate + NADP+ in the cytosol. Glycerol-3-phosphate dehydrogenase (NADP) (EC 1.1.1.94), encoded by WP_037314804.1.
- Glycerophosphoserine + H2O => Glycerol 3-phosphate + H+ + L-Serine in the cytosol. Glycerophosphodiester phosphodiesterase (Glycerophosphoserine) (EC 3.1.4.46), encoded by WP_037316609.1.
- Glycerophosphoglycerol + H2O => Glycerol + Glycerol 3-phosphate + H+ in the cytosol. Glycerophosphodiester phosphodiesterase (Glycerophosphoglycerol) (EC 3.1.4.46), encoded by WP_037316609.1.
- Sn-Glycero-3-phospho-1-inositol + H2O => Glycerol 3-phosphate + H+ + Myo-Inositol in the cytosol. Glycerophosphodiester phosphodiesterase (Glycerophosphoinositol) (EC 3.1.4.44), encoded by WP_037316609.1.
- 2-Acyl-sn-glycero-3-phosphoethanolamine (n-C16:0) + H2O => Sn-Glycero-3-phosphoethanolamine + H+ + Hexadecanoate (n-C16:0) in the cytosol. Lysophospholipase L2 (2-acylglycerophosphoethanolamine, n-C16:0) (EC 3.1.1.5), encoded by WP_037307414.1 or WP_037317532.1.
- Sn-Glycero-3-phosphoethanolamine + H2O => Ethanolamine + Glycerol 3-phosphate + H+ in the cytosol. Glycerophosphodiester phosphodiesterase (Glycerophosphoethanolamine) (EC 3.1.4.46), encoded by WP_037316609.1.
- H2O + 1,2-ditetradec-7-enoyl-sn-glycerol 3-phosphate => 1,2-Diacyl-sn-glycerol (ditetradec-7-enoyl, n-C14:1) + Phosphate in the periplasm. Phosphatidate phosphatase (periplasmic, n-C14:1), no gene assigned.
- H2O + Phosphatidylglycerophosphate (didodecanoyl, n-C12:0) => Phosphatidylglycerol (didodecanoyl, n-C12:0) + Phosphate in the periplasm. Phosphatidylglycerol phosphate phosphatase (periplasm, n-C14:0) (EC 3.1.3.27), encoded by WP_037315921.1.
- 2 Phosphatidylglycerol (didodecanoyl, n-C12:0) <=> Cardiolipin (tetradodecanoyl, n-C12:0) + Glycerol in the periplasm. Cardiolipin synthase (periplasmic, n-C12:0), encoded by WP_037315634.1.
- Cardiolipin (tetradodecanoyl, n-C12:0) + H2O => H+ + 1,2-didodecanoyl-sn-glycerol 3-phosphate + Phosphatidylglycerol (didodecanoyl, n-C12:0) in the periplasm. Cardiolipin hydrolase (periplasm, n-C12:0), no gene assigned.
- H2O + 1,2-didodecanoyl-sn-glycerol 3-phosphate => 1-dodecanoyl-sn-glycerol 3-phosphate + Dodecanoate (n-C12:0) + H+ in the periplasm. Phospholipase A2 (phosphatidate, n-C12:0) (periplasm) (EC 3.1.1.4), no gene assigned.
- 1-dodecanoyl-sn-glycerol 3-phosphate + H2O => Dodecanoate (n-C12:0) + Glycerol 3-phosphate + H+ in the periplasm. Lysophospholipase L1 (2-acylglycerophosphotidate, n-C12:0) (periplasm) (EC 3.1.1.5), encoded by WP_037317038.1.
- 2 Phosphatidylglycerol (dihexadecanoyl, n-C16:0) <=> Cardiolipin (tetrahexadecanoyl, n-C16:0) + Glycerol in the periplasm. Cardiolipin synthase (periplasmic, n-C16:0), encoded by WP_037315634.1.
- Cardiolipin (tetrahexadecanoyl, n-C16:0) + H2O => H+ + 1,2-dihexadecanoyl-sn-glycerol 3-phosphate + Phosphatidylglycerol (dihexadecanoyl, n-C16:0) in the periplasm. Cardiolipin hydrolase (periplasm, n-C16:0), no gene assigned.
- H2O + 1,2-dihexadecanoyl-sn-glycerol 3-phosphate => 1-hexadecanoyl-sn-glycerol 3-phosphate + H+ + Hexadecanoate (n-C16:0) in the periplasm. Phospholipase A2 (phosphatidate, n-C16:0) (periplasm) (EC 3.1.1.4), no gene assigned.
- 1-hexadecanoyl-sn-glycerol 3-phosphate + H2O => Glycerol 3-phosphate + H+ + Hexadecanoate (n-C16:0) in the periplasm. Lysophospholipase L1 (2-acylglycerophosphotidate, n-C16:0) (periplasm) (EC 3.1.1.5), encoded by WP_037317038.1.
- 2 Phosphatidylglycerol (dihexadec-9-enoyl, n-C16:1) <=> Cardiolipin (tetrahexadec-9-enoyl, n-C16:1) + Glycerol in the periplasm. Cardiolipin synthase (periplasmic, n-C16:1), encoded by WP_037315634.1.
- Cardiolipin (tetrahexadec-9-enoyl, n-C16:1) + H2O => H+ + 1,2-dihexadec-9-enoyl-sn-glycerol 3-phosphate + Phosphatidylglycerol (dihexadec-9-enoyl, n-C16:1) in the periplasm. Cardiolipin hydrolase (periplasm, n-C16:1), no gene assigned.
- H2O + 1,2-dihexadec-9-enoyl-sn-glycerol 3-phosphate => 1-hexadec-9-enoyl-sn-glycerol 3-phosphate + H+ + Hexadecenoate (n-C16:1) in the periplasm. Phospholipase A2 (phosphatidate, n-C16:1) (periplasm), no gene assigned.
- 1-hexadec-9-enoyl-sn-glycerol 3-phosphate + H2O => Glycerol 3-phosphate + H+ + Hexadecenoate (n-C16:1) in the periplasm. Lysophospholipase L1 (2-acylglycerophosphotidate, n-C16:1) (periplasm), encoded by WP_037317038.1.
- 2 Phosphatidylglycerol (dioctadecanoyl, n-C18:0) <=> Cardiolipin (tetraoctadecanoyl, n-C18:0) + Glycerol in the periplasm. Cardiolipin synthase (periplasmic, n-C18:0), encoded by WP_037315634.1.
- Cardiolipin (tetraoctadecanoyl, n-C18:0) + H2O => H+ + 1,2-dioctadecanoyl-sn-glycerol 3-phosphate + Phosphatidylglycerol (dioctadecanoyl, n-C18:0) in the periplasm. Cardiolipin hydrolase (periplasm, n-C18:0), no gene assigned.
- H2O + 1,2-dioctadecanoyl-sn-glycerol 3-phosphate => 1-octadecanoyl-sn-glycerol 3-phosphate + H+ + Octadecanoate (n-C18:0) in the periplasm. Phospholipase A2 (phosphatidate, n-C18:0) (periplasm) (EC 3.1.1.4), no gene assigned.
- 1-octadecanoyl-sn-glycerol 3-phosphate + H2O => Glycerol 3-phosphate + H+ + Octadecanoate (n-C18:0) in the periplasm. Lysophospholipase L1 (2-acylglycerophosphotidate, n-C18:0) (periplasm) (EC 3.1.1.5), encoded by WP_037317038.1.
- 2 Phosphatidylglycerol (dioctadec-11-enoyl, n-C18:1) <=> Cardiolipin (tetraoctadec-11-enoyl, n-C18:1) + Glycerol in the periplasm. Cardiolipin synthase (periplasmic, n-C18:1), encoded by WP_037315634.1.
- Cardiolipin (tetraoctadec-11-enoyl, n-C18:1) + H2O => H+ + 1,2-dioctadec-11-enoyl-sn-glycerol 3-phosphate + Phosphatidylglycerol (dioctadec-11-enoyl, n-C18:1) in the periplasm. Cardiolipin hydrolase (periplasm, n-C18:1), no gene assigned.
- H2O + 1,2-dioctadec-11-enoyl-sn-glycerol 3-phosphate => 1-octadec-11-enoyl-sn-glycerol 3-phosphate + H+ + Octadecenoate (n-C18:1) in the periplasm. Phospholipase A2 (phosphatidate, n-C18:1) (periplasm), no gene assigned.
- 1-octadec-11-enoyl-sn-glycerol 3-phosphate + H2O => Glycerol 3-phosphate + H+ + Octadecenoate (n-C18:1) in the periplasm. Lysophospholipase L1 (2-acylglycerophosphotidate, n-C18:1) (periplasm), encoded by WP_037317038.1.
- H2O + Phosphatidylglycerophosphate (ditetradecanoyl, n-C14:0) => Phosphatidylglycerol (ditetradecanoyl, n-C14:0) + Phosphate in the periplasm. Phosphatidylglycerol phosphate phosphatase (periplasm, n-C14:0), no gene assigned.
- H2O + Phosphatidylglycerol (ditetradecanoyl, n-C14:0) => 1-Acyl-sn-glycero-3-phosphoglycerol (n-C14:0) + H+ + Tetradecanoate (n-C14:0) in the periplasm. Phospholipase A2 (phosphatidylglycerol, n-C14:0) (periplasm), no gene assigned.
- 1-Acyl-sn-glycero-3-phosphoglycerol (n-C14:0) + H2O => Glycerophosphoglycerol + H+ + Tetradecanoate (n-C14:0) in the periplasm. Lysophospholipase L1 (2-acylglycerophosphoglycerol, n-C14:0) (periplasm), encoded by WP_037317038.1.
- H2O + Phosphatidylglycerophosphate (ditetradec-7-enoyl, n-C14:1) => Phosphatidylglycerol (ditetradec-7-enoyl, n-C14:1) + Phosphate in the periplasm. Phosphatidylglycerol phosphate phosphatase (periplasm, n-C14:1), no gene assigned.
- H2O + Phosphatidylglycerol (ditetradec-7-enoyl, n-C14:1) => 2-Acyl-sn-glycero-3-phosphoglycerol (n-C14:1) + H+ + Tetradecenoate (n-C14:1) in the periplasm. Phospholipase A1 (phosphatidylglycerol, n-C14:1) (periplasm), no gene assigned.
- H2O + Phosphatidylglycerol (ditetradec-7-enoyl, n-C14:1) => 1-Acyl-sn-glycero-3-phosphoglycerol (n-C14:1) + H+ + Tetradecenoate (n-C14:1) in the periplasm. Phospholipase A2 (phosphatidylglycerol, n-C14:1) (periplasm), no gene assigned.
- 1-Acyl-sn-glycero-3-phosphoglycerol (n-C14:1) + H2O => Glycerophosphoglycerol + H+ + Tetradecenoate (n-C14:1) in the periplasm. Lysophospholipase L1 (2-acylglycerophosphoglycerol, n-C14:1) (periplasm), encoded by WP_037317038.1.
- H2O + Phosphatidylglycerophosphate (dihexadecanoyl, n-C16:0) => Phosphatidylglycerol (dihexadecanoyl, n-C16:0) + Phosphate in the periplasm. Phosphatidylglycerol phosphate phosphatase (periplasm, n-C16:0) (EC 3.1.3.27), encoded by WP_037315921.1.
- H2O + Phosphatidylglycerophosphate (dihexadec-9-enoyl, n-C16:1) => Phosphatidylglycerol (dihexadec-9-enoyl, n-C16:1) + Phosphate in the periplasm. Phosphatidylglycerol phosphate phosphatase (periplasm, n-C16:1) (EC 3.1.3.27), encoded by WP_037315921.1.
- H2O + Phosphatidylglycerophosphate (dioctadecanoyl, n-C18:0) => Phosphatidylglycerol (dioctadecanoyl, n-C18:0) + Phosphate in the periplasm. Phosphatidylglycerol phosphate phosphatase (periplasm, n-C18:0) (EC 3.1.3.27), encoded by WP_037315921.1.
- H2O + Phosphatidylglycerophosphate (dioctadec-11-enoyl, n-C18:1) => Phosphatidylglycerol (dioctadec-11-enoyl, n-C18:1) + Phosphate in the periplasm. Phosphatidylglycerol phosphate phosphatase (periplasm, n-C18:1) (EC 3.1.3.27), encoded by WP_037315921.1.
- H2O + Phosphatidylethanolamine (ditetradec-7-enoyl, n-C14:1) => 2-Acyl-sn-glycero-3-phosphoethanolamine (n-C14:1) + H+ + Tetradecenoate (n-C14:1) in the periplasm. Phospholipase A1 (phosphatidylethanolamine, n-C14:1) (periplasm), no gene assigned.
- H2O + Phosphatidylethanolamine (dihexadecanoyl, n-C16:0) => 2-Acyl-sn-glycero-3-phosphoethanolamine (n-C16:0) + H+ + Hexadecanoate (n-C16:0) in the periplasm. Phospholipase A1 (phosphatidylethanolamine, n-C16:0) (periplasm) (EC 3.1.1.32), no gene assigned.
- H2O + 1,2-ditetradecanoyl-sn-glycerol 3-phosphate => 1-tetradecanoyl-sn-glycerol 3-phosphate + H+ + Tetradecanoate (n-C14:0) in the periplasm. Phospholipase A2 (phosphatidate, n-C14:0) (periplasm) (EC 3.1.1.4), no gene assigned.
- 1-tetradecanoyl-sn-glycerol 3-phosphate + H2O => Glycerol 3-phosphate + H+ + Tetradecanoate (n-C14:0) in the periplasm. Lysophospholipase L1 (2-acylglycerophosphotidate, n-C14:0) (periplasm) (EC 3.1.1.5), encoded by WP_037317038.1.
- H2O + Phosphatidylethanolamine (didodecanoyl, n-C12:0) => 1-Acyl-sn-glycero-3-phosphoethanolamine (n-C12:0) + Dodecanoate (n-C12:0) + H+ in the periplasm. Phospholipase A2 (phosphatidylethanolamine, n-C12:0) (periplasm), no gene assigned.
- 1-Acyl-sn-glycero-3-phosphoethanolamine (n-C12:0) + H2O => Dodecanoate (n-C12:0) + Sn-Glycero-3-phosphoethanolamine + H+ in the periplasm. Lysophospholipase L1 (2-acylglycerophosphoethanolamine, n-C12:0) (periplasm), encoded by WP_037317038.1.
- H2O + Phosphatidylethanolamine (ditetradecanoyl, n-C14:0) => 1-Acyl-sn-glycero-3-phosphoethanolamine (n-C14:0) + H+ + Tetradecanoate (n-C14:0) in the periplasm. Phospholipase A2 (phosphatidylethanolamine, n-C14:0) (periplasm), no gene assigned.
- 1-Acyl-sn-glycero-3-phosphoethanolamine (n-C14:0) + H2O => Sn-Glycero-3-phosphoethanolamine + H+ + Tetradecanoate (n-C14:0) in the periplasm. Lysophospholipase L1 (2-acylglycerophosphoethanolamine, n-C14:0) (periplasm), encoded by WP_037317038.1.
- H2O + Phosphatidylethanolamine (dihexadec-9enoyl, n-C16:1) => 1-Acyl-sn-glycero-3-phosphoethanolamine (n-C16:1) + H+ + Hexadecenoate (n-C16:1) in the periplasm. Phospholipase A2 (phosphatidylethanolamine, n-C16:1) (periplasm), no gene assigned.
- 1-Acyl-sn-glycero-3-phosphoethanolamine (n-C16:1) + H2O => Sn-Glycero-3-phosphoethanolamine + H+ + Hexadecenoate (n-C16:1) in the periplasm. Lysophospholipase L1 (2-acylglycerophosphoethanolamine, n-C16:1) (periplasm), encoded by WP_037317038.1.
- H2O + Phosphatidylethanolamine (dioctadecanoyl, n-C18:0) => 1-Acyl-sn-glycero-3-phosphoethanolamine (n-C18:0) + H+ + Octadecanoate (n-C18:0) in the periplasm. Phospholipase A2 (phosphatidylethanolamine, n-C18:0) (periplasm), no gene assigned.
- 1-Acyl-sn-glycero-3-phosphoethanolamine (n-C18:0) + H2O => Sn-Glycero-3-phosphoethanolamine + H+ + Octadecanoate (n-C18:0) in the periplasm. Lysophospholipase L1 (2-acylglycerophosphoethanolamine, n-C18:0) (periplasm), encoded by WP_037317038.1.
- H2O + Phosphatidylethanolamine (dioctadec-11-enoyl, n-C18:1) => 1-Acyl-sn-glycero-3-phosphoethanolamine (n-C18:1) + H+ + Octadecenoate (n-C18:1) in the periplasm. Phospholipase A2 (phosphatidylethanolamine, n-C18:1) (periplasm), no gene assigned.
- 1-Acyl-sn-glycero-3-phosphoethanolamine (n-C18:1) + H2O => Sn-Glycero-3-phosphoethanolamine + H+ + Octadecenoate (n-C18:1) in the periplasm. Lysophospholipase L1 (2-acylglycerophosphoethanolamine, n-C18:1) (periplasm), encoded by WP_037317038.1.